Organism: Carica papaya
Source: MapMan bin assignment (PLAZA 5.0)

Genes assigned to this bin (1):
- Cpa.g.sc18.250

MapMan bin: Phytohormone action > jasmonic acid > biosynthesis > acyl-CoA thioesterase (ACH)
Identifier: 11.7.1.9
Parent bin: Phytohormone action > jasmonic acid > biosynthesis
